# Coenzyme metabolism > tetrapyrrol biosynthesis > heme biosynthesis and modification > heme oxygenase

Organism: Cardamine hirsuta
Source: MapMan bin assignment (PLAZA 5.0)

Genes assigned to this bin (4):
- CARHR062720
- CARHR115270
- CARHR118570
- CARHR284210

Identifier: 7.12.5.2
Parent bin: Coenzyme metabolism > tetrapyrrol biosynthesis > heme biosynthesis and modification
